A KEGG organism pathway
Organism: Methylocaldum marinum (Prokaryotes > Bacteria > other Gammaproteobacteria > Methylocaldum)
Genes are placed on KEGG's reference pathway by orthology. The organism may not use every step.

## Reaction sequence 1
1) Malonyl-[acyl-carrier protein] => Malonyl-[acp] methyl ester. S-Adenosyl-L-methionine + Malonyl-[acyl-carrier protein] <=> S-Adenosyl-L-homocysteine + Malonyl-[acp] methyl ester (R09543, EC 2.1.1.197). Catalysed by malonyl-CoA O-methyltransferase: sS8_4597.
2) Malonyl-[acp] methyl ester => 3-Ketoglutaryl-[acp] methyl ester. Malonyl-[acp] methyl ester + Malonyl-[acyl-carrier protein] <=> 3-Ketoglutaryl-[acp] methyl ester + CO2 + Acyl-carrier protein (R10115, EC 2.3.1.179, 2.3.1.41). Catalysed by 3-oxoacyl-[acyl-carrier-protein] synthase I: sS8_3825, sS8_2910; 3-oxoacyl-[acyl-carrier-protein] synthase II: sS8_4723, sS8_3199, sS8_3202.
3) 3-Ketoglutaryl-[acp] methyl ester => 3-Hydroxyglutaryl-[acp] methyl ester. 3-Ketoglutaryl-[acp] methyl ester + NADPH + H+ <=> 3-Hydroxyglutaryl-[acp] methyl ester + NADP+ (R10116, EC 1.1.1.100). Catalysed by 3-oxoacyl-[acyl-carrier protein] reductase: sS8_4721, sS8_3193, sS8_3194, sS8_3201, sS8_3507, sS8_2355.
4) 3-Hydroxyglutaryl-[acp] methyl ester => Enoylglutaryl-[acp] methyl ester. 3-Hydroxyglutaryl-[acp] methyl ester <=> Enoylglutaryl-[acp] methyl ester + H2O (R10117, EC 4.2.1.59). Catalysed by 3-hydroxyacyl-[acyl-carrier-protein] dehydratase: sS8_3197, sS8_2350, sS8_3198, sS8_2976, sS8_2841.
5) Enoylglutaryl-[acp] methyl ester => Glutaryl-[acp] methyl ester. Enoylglutaryl-[acp] methyl ester + NADPH + H+ <=> Glutaryl-[acp] methyl ester + NADP+ (R10118, EC 1.3.1.10). Catalysed by enoyl-[acyl-carrier protein] reductase I: sS8_4965.
6) Glutaryl-[acp] methyl ester => 3-Ketopimeloyl-[acp] methyl ester. Glutaryl-[acp] methyl ester + Malonyl-[acyl-carrier protein] <=> 3-Ketopimeloyl-[acp] methyl ester + CO2 + Acyl-carrier protein (R10119, EC 2.3.1.179, 2.3.1.41). Catalysed by 3-oxoacyl-[acyl-carrier-protein] synthase I: sS8_3825, sS8_2910; 3-oxoacyl-[acyl-carrier-protein] synthase II: sS8_4723, sS8_3199, sS8_3202.
7) 3-Ketopimeloyl-[acp] methyl ester => 3-Hydroxypimeloyl-[acp] methyl ester. 3-Ketopimeloyl-[acp] methyl ester + NADPH + H+ <=> 3-Hydroxypimeloyl-[acp] methyl ester + NADP+ (R10120, EC 1.1.1.100). Catalysed by 3-oxoacyl-[acyl-carrier protein] reductase: sS8_4721, sS8_3193, sS8_3194, sS8_3201, sS8_3507, sS8_2355.
8) 3-Hydroxypimeloyl-[acp] methyl ester => Enoylpimeloyl-[acp] methyl ester. 3-Hydroxypimeloyl-[acp] methyl ester <=> Enoylpimeloyl-[acp] methyl ester + H2O (R10121, EC 4.2.1.59). Catalysed by 3-hydroxyacyl-[acyl-carrier-protein] dehydratase: sS8_3197, sS8_2350, sS8_3198, sS8_2976, sS8_2841.
9) Enoylpimeloyl-[acp] methyl ester => Pimeloyl-[acyl-carrier protein] methyl ester. Enoylpimeloyl-[acp] methyl ester + NADPH + H+ <=> Pimeloyl-[acyl-carrier protein] methyl ester + NADP+ (R10122, EC 1.3.1.10). Catalysed by enoyl-[acyl-carrier protein] reductase I: sS8_4965.
10) Pimeloyl-[acyl-carrier protein] methyl ester => Pimeloyl-[acyl-carrier protein]. Pimeloyl-[acyl-carrier protein] methyl ester + H2O <=> Pimeloyl-[acyl-carrier protein] + Methanol (R09725, EC 3.1.1.85). Catalysed by pimeloyl-[acyl-carrier protein] methyl ester esterase: sS8_4596.

## Reaction sequence 2
1) Pimeloyl-[acyl-carrier protein] => 8-Amino-7-oxononanoate. Pimeloyl-[acyl-carrier protein] + L-Alanine <=> 8-Amino-7-oxononanoate + Acyl-carrier protein + CO2 (R10124, EC 2.3.1.47). Catalysed by 8-amino-7-oxononanoate synthase: sS8_4595.
2) New starting compound: Pimeloyl-CoA => 8-Amino-7-oxononanoate. Pimeloyl-CoA + L-Alanine <=> 8-Amino-7-oxononanoate + CoA + CO2 (R03210, EC 2.3.1.47). Catalysed by 8-amino-7-oxononanoate synthase: sS8_4595.
3) 8-Amino-7-oxononanoate => 7,8-Diaminononanoate. S-Adenosyl-L-methionine + 8-Amino-7-oxononanoate <=> S-Adenosyl-4-methylthio-2-oxobutanoate + 7,8-Diaminononanoate (R03231, EC 2.6.1.62). Catalysed by adenosylmethionine---8-amino-7-oxononanoate aminotransferase: sS8_3780.
4) 7,8-Diaminononanoate => Dethiobiotin. ATP + 7,8-Diaminononanoate + CO2 <=> ADP + Orthophosphate + Dethiobiotin (R03182, EC 6.3.3.3). Catalysed by dethiobiotin synthetase: sS8_4598.
5) Dethiobiotin => Biotin. Dethiobiotin + Sulfur donor + 2 S-Adenosyl-L-methionine + 2 e- + 2 H+ <=> Biotin + 2 L-Methionine + 2 5'-Deoxyadenosine (R01078, EC 2.8.1.6). Catalysed by biotin synthase: sS8_4594.

## Further reactions
  8-Amino-7-(carboxyamino)nonanoate => Dethiobiotin. 8-Amino-7-(carboxyamino)nonanoate + ATP <=> Dethiobiotin + ADP + Orthophosphate (R12934, EC 6.3.3.3). Catalysed by dethiobiotin synthetase: sS8_4598.
  Biotin => Biotinyl-5'-AMP. ATP + Biotin <=> Diphosphate + Biotinyl-5'-AMP (R01074, EC 6.3.4.15). Catalysed by BirA family transcriptional regulator, biotin operon repressor / biotin---[acetyl-CoA-carboxylase] ligase: sS8_5350.
  Biotinyl-5'-AMP => Holo-[carboxylase]. Biotinyl-5'-AMP + Apo-[carboxylase] <=> AMP + Holo-[carboxylase] (R05145, EC 6.3.4.15). Catalysed by BirA family transcriptional regulator, biotin operon repressor / biotin---[acetyl-CoA-carboxylase] ligase: sS8_5350.

## Compounds on the reference map, across all species
L-Lysine; Urea; Biotin; 7,8-Diaminononanoate; Pimeloyl-CoA; 8-Amino-7-oxononanoate; Malonyl-[acyl-carrier protein]; Biotinyl-CoA; Dethiobiotin; Pimelate; Biocytin; Biotinyl-5'-AMP; Holo-[carboxylase]; Malonyl-[acp] methyl ester; Pimeloyl-[acyl-carrier protein]; Pimeloyl-[acyl-carrier protein] methyl ester; 3-Ketoglutaryl-[acp] methyl ester; 3-Hydroxyglutaryl-[acp] methyl ester; Enoylglutaryl-[acp] methyl ester; Glutaryl-[acp] methyl ester; 3-Ketopimeloyl-[acp] methyl ester; 3-Hydroxypimeloyl-[acp] methyl ester; Enoylpimeloyl-[acp] methyl ester; Bisnorbiotin; Tetranorbiotin; Biotin sulfoxide; Biotin sulfone; Long-chain acyl-[acyl-carrier protein]; 8-Amino-7-(carboxyamino)nonanoate

This pathway is Biotin metabolism - Methylocaldum marinum.
KEGG pathway mmai00780
Class: Metabolism > Metabolism of cofactors and vitamins

Biotin (vitamin H or vitamin B7) is the essential cofactor of biotin-dependent carboxylases, such as pyruvate carboxylase and acetyl-CoA carboxylase. Mammals cannot synthesize biotin, while in bacteria, fungi, and plants it is synthesized from pimelate thioester through different pathways. In E. coli and many organisms, pimelate thioester is derived from malonyl-ACP. The pathway starts with the methylation to malonyl-ACP methyl ester, followed by the fatty acid chain elongation cycle to form pimeloyl-ACP methyl ester, which is then demethylated to form pimeloyl-ACP. Pimeloyl-ACP is converted to biotin through the final four steps in the biotin bicyclic ring assembly, which are conserved among biotin-producing organisms. In B. subtilis, biotin is derived from pimeloyl-ACP formed by oxidative cleavage of long-chain acyl-ACPs. Some bacteria synthesize biotin from pimeloyl-CoA derived from pimelate. Biotin is covalently attached to biotin-dependent carboxylase by biotin protein ligase, also known as holocarboxylase synthase in mammals, to form an active holocarboxylase. After degradation of the biotinylated carboxylase into biocytin, it is further degraded by biotinidase to release free biotin, which is recycled in holocarboxylase synthesis. Biotin is catabolized by beta-oxidation of the valeric acid side chain or oxidation of sulfur in the heterocyclic ring.

## Modules complete in this genome
  Biotin biosynthesis, pimeloyl-ACP/CoA => biotin (M00123)
  Pimeloyl-ACP biosynthesis, BioC-BioH pathway, malonyl-ACP => pimeloyl-ACP (M00572)

## Related pathways
  Fatty acid biosynthesis; Lysine degradation
